Pentose and glucuronate interconversions - Humisphaera borealis
KEGG pathway hbs00040
Organism: Humisphaera borealis (Prokaryotes > Bacteria > Planctomycetota > Humisphaera)
The steps and any description are KEGG's general ones. This genome's genes are matched to them by orthology.
Class: Metabolism > Carbohydrate metabolism

[Reactions]
UDP-glucose <=> UDP-glucuronate. UDP-glucose + H2O + 2 NAD+ <=> UDP-glucuronate + 2 NADH + 2 H+ (R00286, EC 1.1.1.22). Catalysed by UDPglucose 6-dehydrogenase: IPV69_07950, IPV69_12630.
Xylitol <=> D-Xylulose. Xylitol + NAD+ <=> D-Xylulose + NADH + H+ (R01896, EC 1.1.1.14, 1.1.1.9). Catalysed by L-iditol 2-dehydrogenase: IPV69_03030; D-xylulose reductase: IPV69_13400.
D-Xylulose <=> D-Xylulose 5-phosphate. ATP + D-Xylulose <=> ADP + D-Xylulose 5-phosphate (R01639, EC 2.7.1.17). Catalysed by xylulokinase: IPV69_06515, xylB (IPV69_17085).
D-Glucose 1-phosphate => UDP-glucose. UTP + D-Glucose 1-phosphate <=> Diphosphate + UDP-glucose (R00289, EC 2.7.7.9). Catalysed by UTP--glucose-1-phosphate uridylyltransferase: galU (IPV69_06520), IPV69_25010.
D-Altronate => 2-Dehydro-3-deoxy-D-gluconate. D-Altronate <=> 2-Dehydro-3-deoxy-D-gluconate + H2O (R01540, EC 4.2.1.7). Catalysed by altronate hydrolase: IPV69_21450.
D-Glucuronate <=> D-Glucuronate 1-phosphate. ATP + D-Glucuronate <=> ADP + D-Glucuronate 1-phosphate (R01476, EC 2.7.1.43). Catalysed by glucuronokinase: IPV69_06525.
L-Xylulose <=> L-Xylulose 1-phosphate. ATP + L-Xylulose <=> ADP + L-Xylulose 1-phosphate (R01902, EC 2.7.1.5). Catalysed by rhamnulokinase: IPV69_00885.
D-Xylose => D-Xylonolactone. D-Xylose + NAD+ <=> D-Xylonolactone + NADH + H+ (R01429, EC 1.1.1.121, 1.1.1.175). Catalysed by D-xylose 1-dehydrogenase (NADP+, D-xylono-1,5-lactone-forming): IPV69_09915.
D-Xylonate <=> 2-Dehydro-3-deoxy-D-xylonate. D-Xylonate <=> 2-Dehydro-3-deoxy-D-xylonate + H2O (R02429, EC 4.2.1.82). Catalysed by xylonate dehydratase: IPV69_05775.
2-Dehydro-3-deoxy-D-xylonate => 2,5-Dioxopentanoate. 2-Dehydro-3-deoxy-D-xylonate <=> 2,5-Dioxopentanoate + H2O (R09186, EC 4.2.1.141). Catalysed by 2-dehydro-3-deoxy-D-arabinonate dehydratase: IPV69_26210.
2,5-Dioxopentanoate => 2-Oxoglutarate. 2,5-Dioxopentanoate + NADP+ + H2O <=> 2-Oxoglutarate + NADPH + H+ (R00264, EC 1.2.1.26). Catalysed by 2,5-dioxopentanoate dehydrogenase: IPV69_07130.
D-Xylose => D-Xylonolactone. D-Xylose + NADP+ <=> D-Xylonolactone + NADPH + H+ (R01430, EC 1.1.1.179). Catalysed by D-xylose 1-dehydrogenase (NADP+, D-xylono-1,5-lactone-forming): IPV69_09915.
D-Xylose <=> D-Xylulose (R01432, EC 5.3.1.5). Catalysed by xylose isomerase: IPV69_08500, IPV69_23200.
D-Tagaturonate <=> D-Fructuronate (R11624, EC 5.1.2.7). Catalysed by tagaturonate epimerase: IPV69_12185.
D-Ribulose 5-phosphate <=> D-Xylulose 5-phosphate (R01529, EC 5.1.3.1). Catalysed by ribulose-phosphate 3-epimerase: rpe (IPV69_11325).
D-Ribulose <=> D-Ribulose 5-phosphate. ATP + D-Ribulose <=> ADP + D-Ribulose 5-phosphate (R01526, EC 2.7.1.16). Catalysed by L-ribulokinase: IPV69_22035.
D-Ribulose 1-phosphate <=> Glycerone phosphate + Glycolaldehyde (R12696, EC 4.1.2.17). Catalysed by L-fuculose-phosphate aldolase: IPV69_01180, IPV69_18135.
L-Ribulose <=> L-Ribulose 5-phosphate. ATP + L-Ribulose <=> ADP + L-Ribulose 5-phosphate (R02439, EC 2.7.1.16). Catalysed by L-ribulokinase: IPV69_22035.
L-Ribulose 5-phosphate <=> L-Xylulose 5-phosphate (R03244, EC 5.1.3.22). Catalysed by L-ribulose-5-phosphate 3-epimerase: IPV69_02400, IPV69_06650, IPV69_14800, IPV69_16190, IPV69_23625.
